One subsystem of AGORA2 Brachyspira aalborgi PC2022III, a genome-scale metabolic model of Brachyspira aalborgi PC2022III, version 2.01: 9 reactions and 9 genes.

- 2 Acetyl-CoA <=> Acetoacetyl-CoA + Coenzyme A in the cytosol. Acetyl Coenzyme A C-Acetyltransferase (EC 2.3.1.9), encoded by Brachyspira_aalborgi_PC2022III__.RAST.CDS.1730 or Brachyspira_aalborgi_PC2022III__.RAST.CDS.1730.
- chorismate + L-glutamine => anthranilate + L-glutamate + proton + Pyruvate in the cytosol. anthranilate synthase (EC 4.1.3.27), encoded by Brachyspira_aalborgi_PC2022III__.RAST.CDS.279 and Brachyspira_aalborgi_PC2022III__.RAST.CDS.280.
- anthranilate + 5-Phospho-alpha-D-ribose 1-diphosphate => Diphosphate + N-(5-Phospho-D-ribosyl)anthranilate in the cytosol. anthranilate phosphoribosyltransferase (EC 2.4.2.18), encoded by Brachyspira_aalborgi_PC2022III__.RAST.CDS.281.
- N-(5-Phospho-D-ribosyl)anthranilate <=> 1-(2-Carboxyphenylamino)-1-deoxy-D-ribulose 5-phosphate in the cytosol. phosphoribosylanthranilate isomerase (EC 5.3.1.24), encoded by Brachyspira_aalborgi_PC2022III__.RAST.CDS.283.
- 1-(2-Carboxyphenylamino)-1-deoxy-D-ribulose 5-phosphate + proton => C-(3-Indolyl)-glycerol 3-phosphate + Carbon dioxide + Water in the cytosol. indole-3-glycerol-phosphate synthase (EC 4.1.1.48), encoded by Brachyspira_aalborgi_PC2022III__.RAST.CDS.282.
- C-(3-Indolyl)-glycerol 3-phosphate + L-serine => Glyceraldehyde 3-phosphate + Water + L-tryptophan in the cytosol. tryptophan synthase (indoleglycerol phosphate) (EC 4.2.1.20), encoded by Brachyspira_aalborgi_PC2022III__.RAST.CDS.285 and (Brachyspira_aalborgi_PC2022III__.RAST.CDS.644 or Brachyspira_aalborgi_PC2022III__.RAST.CDS.284).
- C-(3-Indolyl)-glycerol 3-phosphate <=> Glyceraldehyde 3-phosphate + Indole in the cytosol. (1S,2R)-1-C-(indol-3-yl)glycerol 3-phosphate (EC 4.2.1.20), encoded by Brachyspira_aalborgi_PC2022III__.RAST.CDS.285 and (Brachyspira_aalborgi_PC2022III__.RAST.CDS.644 or Brachyspira_aalborgi_PC2022III__.RAST.CDS.284).
- Indole + L-serine => Water + L-tryptophan in the cytosol. tryptophan synthase (indole) (EC 4.2.1.122, 4.2.1.20), encoded by (Brachyspira_aalborgi_PC2022III__.RAST.CDS.284 or Brachyspira_aalborgi_PC2022III__.RAST.CDS.644) and Brachyspira_aalborgi_PC2022III__.RAST.CDS.285.
- chorismate + Ammonium => anthranilate + Water + proton + Pyruvate in the cytosol. anthranilate synthase 2 (EC 4.1.3.27), encoded by Brachyspira_aalborgi_PC2022III__.RAST.CDS.280 and Brachyspira_aalborgi_PC2022III__.RAST.CDS.279.

Subsystem: Tryptophan metabolism